Proteasomal Pup-dependent pathway in Pseudonocardia autotrophica

Class: Protein degradation. Proteins placed by automatic annotation (unreviewed entries).

Other members. Genes: prcA2 (BG845_02007, A0A1Y2N217), pup (BG845_02005, A0A1Y2N221), prcB1 (BG845_02006, A0A1Y2N224), pafA (BG845_02022, A0A1Y2N2W5)
